Carbon fixation in photosynthetic organisms - Sideroxyarcus emersonii
KEGG pathway seme00710
Organism: Sideroxyarcus emersonii (Prokaryotes > Bacteria > Betaproteobacteria > Sideroxyarcus)
Genes are placed on KEGG's reference pathway by orthology. The organism may not use every step.
Class: Metabolism > Energy metabolism

Reductive pentose phosphate cycle (Calvin cycle) (module M00165, complete in this genome)
Step 1: CO2 + D-Ribulose 1,5-bisphosphate => 3-Phospho-D-glycerate. D-Ribulose 1,5-bisphosphate + CO2 + H2O <=> 2 3-Phospho-D-glycerate (R00024, EC 4.1.1.39). Catalysed by ribulose-bisphosphate carboxylase large chain: MIZ01_0020, MIZ01_0472; ribulose-bisphosphate carboxylase small chain: MIZ01_0473.
Step 2: 3-Phospho-D-glycerate => 3-Phospho-D-glyceroyl phosphate. ATP + 3-Phospho-D-glycerate <=> ADP + 3-Phospho-D-glyceroyl phosphate (R01512, EC 2.7.2.3). Catalysed by phosphoglycerate kinase: MIZ01_0016.
Step 3: 3-Phospho-D-glyceroyl phosphate => D-Glyceraldehyde 3-phosphate. D-Glyceraldehyde 3-phosphate + Orthophosphate + NAD+ <=> 3-Phospho-D-glyceroyl phosphate + NADH + H+ (R01061, EC 1.2.1.12). Catalysed by glyceraldehyde 3-phosphate dehydrogenase (phosphorylating): MIZ01_0015.
Step 4: D-Glyceraldehyde 3-phosphate <=> Glycerone phosphate (R01015, EC 5.3.1.1). Catalysed by triosephosphate isomerase (TIM): MIZ01_0998.
Step 5: D-Glyceraldehyde 3-phosphate + Glycerone phosphate => D-Fructose 1,6-bisphosphate. D-Fructose 1,6-bisphosphate <=> Glycerone phosphate + D-Glyceraldehyde 3-phosphate (R01068, EC 4.1.2.13). Catalysed by fructose-bisphosphate aldolase, class II: MIZ01_0018, MIZ01_0479; fructose-bisphosphate aldolase, class I: MIZ01_1254.
Step 6: D-Fructose 1,6-bisphosphate => D-Fructose 6-phosphate. D-Fructose 1,6-bisphosphate + H2O <=> D-Fructose 6-phosphate + Orthophosphate (R00762, EC 3.1.3.11). Catalysed by fructose-1,6-bisphosphatase I: MIZ01_0023.
Step 7: D-Fructose 6-phosphate + D-Glyceraldehyde 3-phosphate <=> D-Erythrose 4-phosphate + D-Xylulose 5-phosphate (R01067, EC 2.2.1.1). Catalysed by transketolase: MIZ01_0014.
Step 8: D-Erythrose 4-phosphate + Glycerone phosphate => Sedoheptulose 1,7-bisphosphate. Sedoheptulose 1,7-bisphosphate <=> Glycerone phosphate + D-Erythrose 4-phosphate (R01829, EC 4.1.2.13). Catalysed by fructose-bisphosphate aldolase, class II: MIZ01_0018, MIZ01_0479; fructose-bisphosphate aldolase, class I: MIZ01_1254.
Step 9: From the product of step 7: D-Erythrose 4-phosphate + D-Fructose 6-phosphate => Sedoheptulose 7-phosphate + D-Glyceraldehyde 3-phosphate. Sedoheptulose 7-phosphate + D-Glyceraldehyde 3-phosphate <=> D-Erythrose 4-phosphate + D-Fructose 6-phosphate (R08575, EC 2.2.1.2). Catalysed by transaldolase: MIZ01_1772.
Step 10: From the product of step 8: Sedoheptulose 1,7-bisphosphate => Sedoheptulose 7-phosphate. Reaction R01845. No gene is listed for this step.
Step 11: Sedoheptulose 7-phosphate + D-Glyceraldehyde 3-phosphate <=> D-Ribose 5-phosphate + D-Xylulose 5-phosphate (R01641, EC 2.2.1.1). Catalysed by transketolase: MIZ01_0014.
Step 12: D-Ribose 5-phosphate <=> D-Ribulose 5-phosphate (R01056, EC 5.3.1.6). Catalysed by ribose 5-phosphate isomerase A: MIZ01_2501.
Step 13: From the product of step 11: D-Xylulose 5-phosphate => D-Ribulose 5-phosphate. D-Ribulose 5-phosphate <=> D-Xylulose 5-phosphate (R01529, EC 5.1.3.1). Catalysed by ribulose-phosphate 3-epimerase: MIZ01_0179.
Step 14: D-Ribulose 5-phosphate => D-Ribulose 1,5-bisphosphate. ATP + D-Ribulose 5-phosphate <=> ADP + D-Ribulose 1,5-bisphosphate (R01523, EC 2.7.1.19). Catalysed by phosphoribulokinase: MIZ01_2579.

CAM (Crassulacean acid metabolism), dark (module M00168, complete in this genome)
Step 1: Phosphoenolpyruvate + CO2 => Oxaloacetate. Orthophosphate + Oxaloacetate <=> H2O + Phosphoenolpyruvate + CO2 (R00345, EC 4.1.1.31). Catalysed by phosphoenolpyruvate carboxylase: MIZ01_0166.
Step 2: Oxaloacetate => (S)-Malate. (S)-Malate + NAD+ <=> Oxaloacetate + NADH + H+ (R00342, EC 1.1.1.37). Catalysed by malate dehydrogenase: MIZ01_1615.

CAM (Crassulacean acid metabolism), light (module M00169, complete in this genome)
Step 1: (S)-Malate <=> Pyruvate + CO2. (S)-Malate + NADP+ <=> Pyruvate + CO2 + NADPH + H+ (R00216, EC 1.1.1.40). Catalysed by malate dehydrogenase (oxaloacetate-decarboxylating)(NADP+): MIZ01_0348.
Step 2: Pyruvate => Phosphoenolpyruvate. ATP + Pyruvate + Orthophosphate <=> AMP + Phosphoenolpyruvate + Diphosphate (R00206, EC 2.7.9.1). Catalysed by pyruvate, orthophosphate dikinase: MIZ01_0868.

Modules complete in this genome
- CAM (Crassulacean acid metabolism), dark (M00168)
- Reductive pentose phosphate cycle (Calvin cycle) (M00165)
- CAM (Crassulacean acid metabolism), light (M00169)
